A KEGG organism pathway
Organism: Roseobacter litoralis (Prokaryotes > Bacteria > Alphaproteobacteria > Roseobacter)
The steps and any description are KEGG's general ones. This genome's genes are matched to them by orthology.

[Reactions]
* cis-4-Hydroxy-D-proline => 1-Pyrroline-4-hydroxy-2-carboxylate. cis-4-Hydroxy-D-proline + Acceptor <=> 1-Pyrroline-4-hydroxy-2-carboxylate + Reduced acceptor (R11428, EC 1.5.99.-). Catalysed by D-hydroxyproline dehydrogenase subunit gamma: RLO149_c033680.
* D-Arginine => 5-Guanidino-2-oxopentanoate. D-Arginine + Acceptor + H2O <=> 5-Guanidino-2-oxopentanoate + Ammonia + Reduced acceptor (R11018, EC 1.4.99.6). Catalysed by D-arginine dehydrogenase: RLO149_c020760.
* D-Ornithine <=> 5-Amino-2-oxopentanoic acid. D-Ornithine + 2-Oxo acid <=> 5-Amino-2-oxopentanoic acid + D-Amino acid (R02459, EC 2.6.1.21). Catalysed by D-alanine transaminase: dat (RLO149_c002100).
* D-Arginine <=> 5-Guanidino-2-oxopentanoate. D-Arginine + 2-Oxo acid <=> 5-Guanidino-2-oxopentanoate + D-Amino acid (R02924, EC 2.6.1.21). Catalysed by D-alanine transaminase: dat.
* L-Alanine <=> D-Alanine (R00401, EC 5.1.1.1). Catalysed by alanine racemase: alr (RLO149_c024600).
* D-Alanine <=> Pyruvate. D-Alanine + 2-Oxoglutarate <=> Pyruvate + D-Glutamate (R01148, EC 2.6.1.21). Catalysed by D-alanine transaminase: dat.
* D-Alanine => D-Alanyl-D-alanine. ATP + 2 D-Alanine <=> ADP + Orthophosphate + D-Alanyl-D-alanine (R01150, EC 6.3.2.4). Catalysed by D-alanine-D-alanine ligase: ddl (RLO149_c025670).
* D-Alanine <=> Pyruvate. D-Amino acid + Pyruvate <=> 2-Oxo acid + D-Alanine (R01344, EC 2.6.1.21). Catalysed by D-alanine transaminase: dat.
* L-Aspartate <=> D-Aspartate (R00491, EC 5.1.1.13). Catalysed by aspartate racemase: RLO149_c007460.
* D-Glutamine => D-Glutamate. D-Glutamine + H2O <=> D-Glutamate + Ammonia (R01579, EC 3.5.1.2). Catalysed by glutaminase: glsA (RLO149_c018620); phosphoribosylformylglycinamidine synthase subunit PurQ / glutaminase: purQ (RLO149_c022540).
* D-Glutamate => UDP-N-acetylmuramoyl-L-alanyl-D-glutamate. ATP + UDP-N-acetylmuramoyl-L-alanine + D-Glutamate <=> ADP + Orthophosphate + UDP-N-acetylmuramoyl-L-alanyl-D-glutamate (R02783, EC 6.3.2.9). Catalysed by UDP-N-acetylmuramoylalanine--D-glutamate ligase: murD (RLO149_c025740).
* D-Glutamate => N-Acetyl-D-glutamate. D-Glutamate + Acetyl-CoA <=> N-Acetyl-D-glutamate + CoA (R13096, EC 2.3.1.-). Catalysed by D-glutamate N-acetyltransferase: RLO149_c002080, RLO149_c021490.
* N-Acetyl-D-glutamate <=> N-Acetyl-L-glutamate (R13097, EC 5.1.1.25). Catalysed by L-Ala-D/L-Glu epimerase / N-acetyl-D-glutamate racemase: RLO149_c021500, ycjG (RLO149_c002090).
* L-Glutamate <=> D-Glutamate (R00260, EC 5.1.1.3). Catalysed by glutamate racemase: murI (RLO149_c024480).
* D-Phenylalanine => Phenylpyruvate. D-Phenylalanine + H2O + Quinone <=> Phenylpyruvate + Ammonia + Hydroquinone (R01374, EC 1.4.5.1). Catalysed by D-amino-acid dehydrogenase: RLO149_c028050.
* D-Phenylalanine <=> Phenylpyruvate. D-Phenylalanine + 2-Oxoglutarate <=> Phenylpyruvate + D-Glutamate (R01582, EC 2.6.1.21). Catalysed by D-alanine transaminase: dat.
* LL-2,6-Diaminoheptanedioate <=> meso-2,6-Diaminoheptanedioate (R02735, EC 5.1.1.7). Catalysed by diaminopimelate epimerase: dapF (RLO149_c040360).
* meso-2,6-Diaminoheptanedioate => L-Lysine. meso-2,6-Diaminoheptanedioate <=> L-Lysine + CO2 (R00451, EC 4.1.1.20). Catalysed by diaminopimelate decarboxylase: lysA (RLO149_c031110).
* D-Lysine => 6-Amino-2-oxohexanoate. D-Lysine + 2-Oxo acid <=> 6-Amino-2-oxohexanoate + D-Amino acid (R02851, EC 2.6.1.21). Catalysed by D-alanine transaminase: dat.

The pathway described above: D-Amino acid metabolism - Roseobacter litoralis
KEGG pathway rli00470
Class: Metabolism > Metabolism of other amino acids
